AGORA2 Corynebacterium kroppenstedtii DNF00591: Fructose and mannose metabolism
Organism: Corynebacterium kroppenstedtii DNF00591
4 reactions and 3 genes.

- ATP + D-Fructose -> ADP + D-Fructose 6-phosphate + H+ in the cytosol. Hexokinase (D-Fructose:ATP) (EC 2.7.1.1, 2.7.1.4), no gene assigned.
- D-Mannose 6-phosphate <-> D-Fructose 6-phosphate in the cytosol. Mannose-6-Phosphate Isomerase (EC 5.3.1.8), encoded by Corynebacterium_kroppenstedtii_DNF00591__.RAST.CDS.734.
- NAD+ + D-Sorbitol 6-phosphate <-> D-Fructose 6-phosphate + H+ + NADH in the cytosol. sorbitol-6-phosphate dehydrogenase (EC 1.1.1.140), encoded by Corynebacterium_kroppenstedtii_DNF00591__.RAST.CDS.1921.
- D-Mannose 1-phosphate <-> D-Mannose 6-phosphate in the cytosol. Phosphomannomutase (EC 5.4.2.8), encoded by Corynebacterium_kroppenstedtii_DNF00591__.RAST.CDS.736.

Genes: Corynebacterium_kroppenstedtii_DNF00591__.RAST.CDS.734, Corynebacterium_kroppenstedtii_DNF00591__.RAST.CDS.736, Corynebacterium_kroppenstedtii_DNF00591__.RAST.CDS.1921